Organism: Physcomitrium patens
Source: MapMan bin assignment (MapMan store resource 542)

Genes assigned to this bin (2):
- pp3c11_14630v3.1
- pp3c1_12860v3.1

MapMan bin: Protein biosynthesis > organelle machinery > plastidial ribosome biogenesis > small ribosomal subunit proteome > component uS17c
Identifier: 17.6.2.3.17
Parent bin: Protein biosynthesis > organelle machinery > plastidial ribosome biogenesis > small ribosomal subunit proteome
